# Ubiquinone and other terpenoid-quinone biosynthesis - Anaplasma marginale Florida
KEGG pathway amf00130
Organism: Anaplasma marginale Florida (Prokaryotes > Bacteria > Alphaproteobacteria > Anaplasma)
Genes are placed on KEGG's reference pathway by orthology. The organism may not use every step.
Class: Metabolism > Metabolism of cofactors and vitamins

[Ubiquinone biosynthesis, prokaryotes, chorismate (+ polyprenyl-PP) => ubiquinol (module M00117, partly present)]
Step 1: Chorismate <=> 4-Hydroxybenzoate. Reaction R01302. No gene is listed for this step.
Step 2: 4-Hydroxybenzoate + all-trans-Polyprenyl diphosphate => 4-Hydroxy-3-polyprenylbenzoate. all-trans-Polyprenyl diphosphate + 4-Hydroxybenzoate <=> 4-Hydroxy-3-polyprenylbenzoate + Diphosphate (R05000, EC 2.5.1.39). Catalysed by 4-hydroxybenzoate polyprenyltransferase: ubiA (AMF_658).
Step 3: 4-Hydroxy-3-polyprenylbenzoate => 2-Polyprenylphenol. 2-Polyprenylphenol + CO2 <=> 4-Hydroxy-3-polyprenylbenzoate (R04985, EC 4.1.1.98). Catalysed by 4-hydroxy-3-polyprenylbenzoate decarboxylase: ubiD (AMF_948); flavin prenyltransferase: ubiX (AMF_481).
Step 4: 2-Polyprenylphenol => 2-Polyprenyl-6-hydroxyphenol. Reaction R08768. No gene is listed for this step.
Step 5: 2-Polyprenyl-6-hydroxyphenol => 2-Polyprenyl-6-methoxyphenol. 2-Polyprenyl-6-hydroxyphenol + S-Adenosyl-L-methionine <=> 2-Polyprenyl-6-methoxyphenol + S-Adenosyl-L-homocysteine (R08769, EC 2.1.1.222). Catalysed by 2-polyprenyl-6-hydroxyphenyl methylase / 3-demethylubiquinone-9 3-methyltransferase: ubiG (AMF_422), ubiG (AMF_426).
Step 6: 2-Polyprenyl-6-methoxyphenol => 2-Methoxy-6-all-trans-polyprenyl-1,4-benzoquinol. 2-Polyprenyl-6-methoxyphenol + Oxygen <=> 2-Methoxy-6-all-trans-polyprenyl-1,4-benzoquinol + H2O (R12658, EC 1.14.13.-). Catalysed by 2-octaprenyl-6-methoxyphenol hydroxylase: ubiH (AMF_974).
Step 7: 2-Methoxy-6-all-trans-polyprenyl-1,4-benzoquinol => 5-Methoxy-2-methyl-3-(all-trans-polyprenyl)benzene-1,4-diol. S-Adenosyl-L-methionine + 2-Methoxy-6-all-trans-polyprenyl-1,4-benzoquinol <=> S-Adenosyl-L-homocysteine + 5-Methoxy-2-methyl-3-(all-trans-polyprenyl)benzene-1,4-diol (R09737, EC 2.1.1.201). Catalysed by demethylmenaquinone methyltransferase / 2-methoxy-6-polyprenyl-1,4-benzoquinol methylase: ubiE (AMF_761).
Step 8: 5-Methoxy-2-methyl-3-(all-trans-polyprenyl)benzene-1,4-diol => 3-Demethylubiquinol. 5-Methoxy-2-methyl-3-(all-trans-polyprenyl)benzene-1,4-diol + Reduced acceptor + Oxygen <=> 3-Demethylubiquinol + Acceptor + H2O (R12067, EC 1.14.99.60). Catalysed by 3-demethoxyubiquinol 3-hydroxylase: coq7 (AMF_261).
Step 9: 3-Demethylubiquinol => Ubiquinol. S-Adenosyl-L-methionine + 3-Demethylubiquinol <=> S-Adenosyl-L-homocysteine + Ubiquinol (R12657, EC 2.1.1.64). Catalysed by 2-polyprenyl-6-hydroxyphenyl methylase / 3-demethylubiquinone-9 3-methyltransferase: ubiG.

[Further reactions]
* Demethylmenaquinol => Menaquinol. Demethylmenaquinol + S-Adenosyl-L-methionine <=> Menaquinol + S-Adenosyl-L-homocysteine (R09736, EC 2.1.1.163). Catalysed by demethylmenaquinone methyltransferase / 2-methoxy-6-polyprenyl-1,4-benzoquinol methylase: ubiE.
* Links 2-Polyprenyl-3-methyl-6-methoxy-1,4-benzoquinone and 2-Polyprenyl-3-methyl-5-hydroxy-6-methoxy-1,4-benzoquinone. 2-Polyprenyl-3-methyl-6-methoxy-1,4-benzoquinone + Reduced acceptor + Oxygen <=> 2-Polyprenyl-3-methyl-5-hydroxy-6-methoxy-1,4-benzoquinone + Acceptor + H2O (R08775, EC 1.14.13.-). Catalysed by 3-demethoxyubiquinol 3-hydroxylase: coq7.
* 2-Polyprenyl-6-methoxyphenol + Oxygen <=> 2-Polyprenyl-6-methoxy-1,4-benzoquinone + H2O (R08773, EC 1.14.13.-). Catalysed by 2-octaprenyl-6-methoxyphenol hydroxylase: ubiH.
* 2-Polyprenyl-6-methoxy-1,4-benzoquinone + S-Adenosyl-L-methionine <=> 2-Polyprenyl-3-methyl-6-methoxy-1,4-benzoquinone + S-Adenosyl-L-homocysteine (R08774). Catalysed by demethylmenaquinone methyltransferase / 2-methoxy-6-polyprenyl-1,4-benzoquinol methylase: ubiE.
